One subsystem of EMBL GEMs Alkalitalea saponilacus SC BZ SP2, a genome-scale metabolic model of Alkalitalea saponilacus SC BZ SP2: 4 reactions and 6 genes.
The model file names no subsystems; reactions are grouped by the subsystem or pathway that their identifiers have in BiGG, VMH, KEGG or MetaCyc, so a group may be only a fragment of its pathway.

reaction | equation | compartment | EC | gene rule | PMID
Inositol 2-dehydrogenase | Myo-Inositol + NAD+ => H+ + NADH + 2-Inosose | cytosol | 1.1.1.18 | WP_079557196.1 | -
3-oxoacid CoA-transferase (Succinyl-CoA: acetoacetate) | Acetoacetate + Succinyl-CoA => Acetoacetyl-CoA + Succinate | cytosol | 2.8.3.5 | WP_079555820.1 | -
Fumarate reductase / succinate dehydrogenase (irreversible) (periplasmic, membrane potential dissipating) | Menaquinone 8 [cytosol] + Succinate [cytosol] + 2 H+ [periplasm] => Fumarate [cytosol] + 2 H+ [cytosol] + Menaquinol 8 [cytosol] | several | - | WP_079558990.1 and WP_079558991.1 and WP_079558992.1 | -
Pyruvate,phosphate dikinase. | ATP + Phosphate + Pyruvate => AMP + H+ + Phosphoenolpyruvate + Diphosphate | cytosol | 2.7.9.1 | WP_079558519.1 | -

Genes: WP_079558990.1, WP_079558991.1, WP_079558992.1, WP_079557196.1, WP_079555820.1, WP_079558519.1

Subsystem: Central Metabolism